Organism: Rattus norvegicus (translated from human by orthology)

Regulation collected from pathway and interaction resources:
Cd47 acts on [this gene product] [Cellinker; PMID 32589946]
Signalling regulators without a cited paper, each activates [this gene product]: Camk2a, Prkaca [KEGG]
A6HC66 regulates transcription of [this gene product] [HTRIdb; PMID 19828020]

Target: Scn1b
Identifier: A0A0G2JXY6